lipoate salvage I

Organism: Streptococcus pneumoniae Taiwan19F-14
Source: SPNE487213Cyc 17.0 (computationally predicted pathway/genome database)

Identifier: PWY0-522
Pathway class: Lipoate Biosynthesis
Evidence: computational

Reaction steps:
1. H+ + (R)-lipoate + ATP => lipoyl-adenylate + diphosphate (EC 2.7.7.63; RXN-8654)
   enzyme: lipoate protein ligase A, encoded by SPT_1186; located in cytoplasm
2. lipoyl-adenylate + a [lipoyl-carrier protein]-L-lysine => a [lipoyl-carrier protein] N6-lipoyl-L-lysine + AMP (EC 2.7.7.63; RXN-8655)
   enzyme: lipoate protein ligase A, encoded by SPT_1186; located in cytoplasm

Genes (1): SPT_1186
